MapMan bin: Carbohydrate metabolism > oligosaccharide metabolism > galactinol-sucrose galactosyltransferase
Species: Brachypodium distachyon
Database: MapMan bin assignment (PLAZA 5.0)
Identifier: 3.4.5
Parent bin: Carbohydrate metabolism > oligosaccharide metabolism

Genes assigned to this bin (2):
- LOC100831154 (probable galactinol--sucrose galactosyltransferase 1)
- LOC100839679 (probable galactinol--sucrose galactosyltransferase 6)
